GMP biosynthesis in Streptomyces resistomycificus

Class: Purine metabolism. Proteins placed by automatic annotation (unreviewed entries).

Sub-pathway: GMP from XMP (L-Gln route)
Step 1 of 1: GMP synthase (glutamine-hydrolyzing) (EC 6.3.5.2). Genes: guaA (ADK37_20490, A0A0L8L7H0)
  XMP + L-glutamine + ATP + H2O = GMP + L-glutamate + AMP + diphosphate + 2 H(+) [RHEA:11680]
